Clusters of the STRING functional association network
Organism: Paraliobacillus ryukyuensis
Each line gives the genes, then the name.

DES48_101657; coaD; DES48_101654; DES48_101171; nusB; xseA; xseB; DES48_101176; DES48_101177; DES48_101178; argR; DES48_101180 -> Mixed, incl. DNA catabolic process, and Host cell
DES48_101171; nusB; xseA; xseB; DES48_101176 -> DNA catabolic process, and NusB family
DES48_1021; DES48_10223; DES48_10279; DES48_10294; DES48_10295; DES48_102222; DES48_102368; DES48_102460; DES48_10624; DES48_10625; DES48_10690; DES48_10696; DES48_10697; DES48_10698; DES48_10699; DES48_106100; DES48_106120; DES48_106122; DES48_106123; DES48_10769; DES48_10558; DES48_11094; DES48_11085; DES48_11083; msrA; msrA-2; DES48_101229; DES48_10419; DES48_10436; DES48_10437; DES48_10443; thiI; DES48_104125; DES48_10132; DES48_10133; mnmA; DES48_101118; DES48_101140; DES48_101153; DES48_101195; DES48_108120; DES48_108121; DES48_108145; DES48_108146; DES48_108147; DES48_108148; DES48_108149; DES48_10334; DES48_10337; DES48_10338; DES48_10340; DES48_10341; DES48_10342; DES48_10356; DES48_103124; DES48_10931 -> Mixed, incl. Detoxification, and Sulfur relay system
DES48_1021; DES48_10223; DES48_10279; DES48_10294; DES48_10295; DES48_102222; DES48_102460; DES48_10624; DES48_10625; DES48_10690; DES48_10696; DES48_10697; DES48_10698; DES48_10699; DES48_106100; DES48_106120; DES48_106122; DES48_106123; DES48_10769; DES48_10558; DES48_11094; DES48_11085; DES48_11083; msrA; msrA-2; DES48_101229; DES48_10419; DES48_10436; DES48_10437; DES48_10443; thiI; DES48_104125; DES48_10132; DES48_10133; mnmA; DES48_101118; DES48_101140; DES48_101153; DES48_101195; DES48_108120; DES48_108121; DES48_10334; DES48_10337; DES48_10338; DES48_10340; DES48_10341; DES48_10342; DES48_10356; DES48_103124; DES48_10931 -> Mixed, incl. Selenocompound metabolism, and Sulfur relay system
DES48_1021; DES48_10223; DES48_10279; DES48_10294; DES48_10295; DES48_102222; DES48_102460; DES48_10624; DES48_10625; DES48_10690; DES48_10696; DES48_10697; DES48_10698; DES48_10699; DES48_106100; DES48_106120; DES48_106122; DES48_106123; DES48_10769; DES48_10558; DES48_11094; DES48_11085; DES48_11083; msrA; msrA-2; DES48_101229; DES48_10419; DES48_10436; DES48_10437; DES48_10443; thiI; DES48_104125; DES48_10132; DES48_10133; mnmA; DES48_101118; DES48_101140; DES48_101153; DES48_101195; DES48_108120; DES48_108121; DES48_10334; DES48_10356; DES48_103124; DES48_10931 -> Mixed, incl. Detoxification, and Sulfur relay system
DES48_1021; DES48_10223; DES48_10279; DES48_10295; DES48_102222; DES48_102460; DES48_10624; DES48_10625; DES48_10690; DES48_106123; DES48_10769; DES48_11094; DES48_11085; DES48_11083; msrA; msrA-2; DES48_101229; DES48_10419; DES48_10436; DES48_10437; DES48_10443; thiI; DES48_104125; DES48_10132; DES48_10133; mnmA; DES48_101118; DES48_101140; DES48_101153; DES48_101195; DES48_108120; DES48_108121; DES48_10334; DES48_10356; DES48_103124; DES48_10931 -> Mixed, incl. Detoxification, and Rhodanese-like domain
DES48_1021; DES48_10223; DES48_10624; DES48_10625; DES48_10690; DES48_106123; DES48_10769; DES48_11094; DES48_11083; msrA; msrA-2; DES48_10419; DES48_10436; DES48_10437; DES48_104125; DES48_10334; DES48_10356; DES48_10931 -> Thioredoxin-like superfamily, and Ferredoxin--NADP reductase, type 2
DES48_10223; msrA; msrA-2; DES48_10419; DES48_10334 -> Protein repair, and Thioredoxin
DES48_10625; DES48_10436; DES48_10437; DES48_104125; DES48_10931 -> Thioredoxin-disulfide reductase activity, and Redoxin
DES48_10279; DES48_10295; DES48_102222; DES48_102460; DES48_11085; DES48_101229; DES48_10443; thiI; DES48_10132; DES48_10133; mnmA; DES48_101118; DES48_101140; DES48_101153; DES48_101195; DES48_108120; DES48_108121; DES48_103124 -> Rhodanese-like domain, and Sulfur relay system
DES48_10295; DES48_102460; DES48_11085; DES48_101229; DES48_101118; DES48_101140; DES48_101153; DES48_101195; DES48_108120; DES48_108121; DES48_103124 -> Rhodanese-like domain, and Manganese/iron superoxide dismutase
DES48_10295; DES48_102460; DES48_108120; DES48_108121; DES48_103124 -> Rhodanese-like domain
DES48_10443; thiI; DES48_10132; DES48_10133; mnmA -> Sulfurtransferase activity
DES48_10696; DES48_10697; DES48_10698; DES48_10699; DES48_106100 -> SUF system FeS cluster assembly, SufBD, and Aminotransferase class-V, pyridoxal-phosphate binding site
DES48_10337; DES48_10338; DES48_10340; DES48_10341; DES48_10342 -> Mixed, incl. Thioredoxin, and Undecaprenyl-diphosphatase activity
DES48_102368; DES48_108145; DES48_108146; DES48_108147; DES48_108148; DES48_108149 -> Mixed, incl. AhpC/TSA family, and Cobalamin metabolic process
DES48_102116; DES48_101470; DES48_101469; DES48_101468; miaB; miaA; hfq; hflX; DES48_101457; DES48_101456; DES48_101455; DES48_103145 -> Mixed, incl. MerR-type HTH domain, and Nitrogen metabolism
miaB; miaA; hfq; hflX; DES48_101457; DES48_103145 -> Mixed, incl. Methylthiotransferase, and Response to hydrogen peroxide
DES48_103244; DES48_10255; serC; DES48_102108; DES48_102109; DES48_102206; trpE; DES48_102209; trpD; trpC; trpF; trpB; trpA; DES48_10617; aroD; DES48_106116; DES48_106117; thrB; DES48_1075; leuD; leuC; leuB; leuA; ilvC; DES48_11025; DES48_11024; DES48_1108; DES48_101674; DES48_101425; hisZ; hisG; hisD; hisB; hisH; hisA; hisF; hisI; DES48_101400; ilvA; aroA; DES48_101276; hisC; DES48_101274; aroB; aroC; DES48_10428; pheA; aroE; aroK; DES48_1147; ilvD -> Amino-acid biosynthesis, and Aromatic amino acid family metabolic process
DES48_103244; serC; DES48_102108; DES48_102109; DES48_102206; trpE; DES48_102209; trpD; trpC; trpF; trpB; trpA; DES48_10617; aroD; DES48_106116; DES48_106117; thrB; DES48_1075; leuD; leuC; leuB; leuA; ilvC; DES48_11025; DES48_11024; DES48_1108; DES48_101400; ilvA; aroA; DES48_101276; DES48_101274; aroB; aroC; DES48_10428; pheA; aroE; aroK; DES48_1147; ilvD -> Aromatic amino acid family metabolic process, and Branched-chain amino acid metabolic process
DES48_102109; trpE; DES48_102209; trpD; trpC; trpF; trpB; trpA; DES48_10617; aroA; DES48_101276; DES48_101274; aroB; aroC; DES48_10428; pheA; aroE; aroK -> Aromatic amino acid family metabolic process
aroA; aroB; aroC; DES48_10428; aroE; aroK -> Chorismate metabolic process
